29739.t000152 targets
Ricinus communis, PlantRegMap

Method: promoter scan with the factor's binding motif, no further support

Genes with the motif in their promoter (1483):
29948.t000030, 30969.t000001, 27914.t000009, 53289.t000001, 27384.t000003, 29196.t000002, 31129.t000001, 40455.t000001, 30147.t000703, 27810.t000026, 29598.t000027, 48823.t000001, 34254.t000002, 30256.t000002, 29751.t000124, 28313.t000001, 30170.t000651, 50464.t000001, 34890.t000001, 30190.t000182, 30128.t000403, 55721.t000001, 35628.t000001, 29138.t000001, 35826.t000002,
29732.t000006, 30776.t000001, 33452.t000002, 50675.t000002, 43144.t000002, 52266.t000001, 47690.t000001, 28109.t000001, 29848.t000007, 28767.t000001, 29747.t000056, 29912.t000219, 31563.t000001, 30190.t000525, 55994.t000001, 28466.t000002, 43378.t000001, 30204.t000021, 29983.t000058, 30147.t000051, 30146.t000068, 27675.t000004, 46385.t000002, 27518.t000003, 31964.t000001,
28065.t000006, 35746.t000002, 35094.t000002, 50720.t000002, 33134.t000001, 28967.t000001, 35800.t000002, 30189.t000034, 29950.t000021, 52116.t000001, 45655.t000001, 53572.t000001, 31009.t000002, 34763.t000001, 30938.t000001, 28998.t000001, 33376.t000001, 30157.t000007, 40282.t000001, 29692.t000021, 31179.t000002, 57681.t000001, 28961.t000003, 29977.t000013, 29977.t000004,
36472.t000001, 44878.t000001, 31563.t000002, 30903.t000001, 29728.t000041, 30138.t000079, 30779.t000001, 27472.t000011, 43080.t000001, 35088.t000002, 34537.t000001, 38705.t000003, 29350.t000003, 55721.t000002, 29842.t000052, 43923.t000001, 29758.t000024, 32152.t000001, 30936.t000003, 46263.t000001, 46781.t000001, 33412.t000001, 28946.t000003, 34920.t000001, 29929.t000161,
29661.t000036, 29794.t000015, 55486.t000002, 32910.t000001, 46754.t000001, 36831.t000001, 30169.t000031, 30128.t000463, 30073.t000038, 32026.t000002, 27431.t000005, 29158.t000004, 28323.t000002, 43540.t000002, 30076.t000074, 30128.t000302, 27708.t000001, 29794.t000098, 29726.t000055, 31655.t000001, 29056.t000002, 34979.t000001, 32630.t000001, 41550.t000002, 29736.t000061,
35107.t000002, 28334.t000003, 35892.t000001, 50857.t000001, 32159.t000001, 59266.t000001, 30190.t000239, 27835.t000002, 41527.t000001, 33821.t000001, 48309.t000001, 34714.t000002, 38850.t000001, 29736.t000007, 29647.t000079, 31058.t000001, 28493.t000002, 30076.t000187, 30852.t000001, 49355.t000002, 31025.t000001, 52584.t000001, 35396.t000001, 42964.t000001, 29914.t000003,
51797.t000001, 35464.t000002, 30009.t000008, 29929.t000090, 29029.t000003, 27629.t000002, 27859.t000003, 28833.t000007, 56853.t000001, 43069.t000001, 29989.t000007, 30174.t000315, 30138.t000001, 29929.t000194, 52963.t000002, 50514.t000001, 41973.t000002, 34151.t000001, 27718.t000005, 31443.t000001, 38855.t000001, 32414.t000002, 29726.t000036, 35681.t000001, 28069.t000003,
29692.t000026, 34419.t000002, 35522.t000001, 35954.t000001, 31409.t000003, 36118.t000001, 29794.t000042, 42682.t000001, 27608.t000002, 30156.t000021, 29611.t000013, 52016.t000001, 29033.t000002, 30089.t000016, 51554.t000002, 29610.t000005, 30174.t000249, 31726.t000001, 59806.t000001, 35196.t000002, 30190.t000297, 33231.t000001, 34832.t000002, 32151.t000001, 29950.t000017,
33098.t000001, 28943.t000001, 31782.t000002, 46822.t000001, 28224.t000001, 30189.t000025, 28555.t000001, 49412.t000001, 30076.t000138, 42365.t000001, 30128.t000048, 34495.t000001, 30148.t000059, 30712.t000001, 32566.t000002, 29841.t000129, 51482.t000001, 29095.t000001, 29462.t000009, 49530.t000002, 27524.t000018, 35800.t000001, 40709.t000001, 32679.t000001, 29989.t000026,
32408.t000001, 33828.t000002, 29981.t000029, 39736.t000001, 36028.t000001, 35434.t000002, 34416.t000002, 33527.t000001, 29901.t000019, 27471.t000020, 34930.t000001, 57574.t000002, 30099.t000109, 29901.t000007, 28226.t000049, 31343.t000002, 28596.t000002, 29718.t000003, 58916.t000002, 32780.t000002, 42870.t000002, 27431.t000007, 49854.t000001, 33454.t000002, 46283.t000001,
34550.t000002, 31587.t000001, 29315.t000002, 29794.t000084, 32909.t000001, 39860.t000002, 28883.t000009, 47882.t000002, 44241.t000001, 30076.t000177, 29647.t000012, 30204.t000070, 27839.t000003, 30685.t000001, 31618.t000003, 30204.t000089, 35885.t000002, 35734.t000001, 35084.t000002, 39614.t000001, 51502.t000001, 33566.t000001, 30170.t000297, 29751.t000047, 34804.t000001,
29916.t000006, 29760.t000007, 30616.t000001, 28678.t000001, 33097.t000002, 34235.t000003, 31562.t000002, 30288.t000001, 29866.t000006, 28072.t000001, 29780.t000028, 54921.t000001, 35805.t000001, 27490.t000002, 40142.t000002, 29411.t000001, 34741.t000002, 35440.t000001, 31163.t000002, 30607.t000001, 27504.t000017, 58802.t000001, 29872.t000001, 44413.t000001, 30459.t000001,
31973.t000002, 27409.t000001, 30190.t000088, 47913.t000002, 34442.t000002, 35354.t000001, 55098.t000001, 30998.t000002, 56517.t000001, 33087.t000001, 30597.t000003, 36431.t000001, 31264.t000001, 59661.t000001, 37444.t000001, 28577.t000003, 34735.t000002, 29994.t000017, 28346.t000001, 30332.t000001, 38541.t000002, 28964.t000002, 32354.t000001, 44001.t000001, 29758.t000027,
32823.t000001, 34756.t000001, 35492.t000001, 35107.t000001, 31864.t000002, 28752.t000013, 27629.t000001, 56629.t000001, 35404.t000001, 28368.t000002, 30169.t000110, 31966.t000001, 55879.t000001, 53907.t000001, 27674.t000001, 53535.t000001, 27675.t000006, 34577.t000002, 27394.t000009, 30147.t000057, 31077.t000002, 46616.t000001, 57447.t000001, 31720.t000001, 29405.t000009,
29804.t000007, 39562.t000001, 30142.t000024, 35395.t000002, 33387.t000002, 29636.t000024, 30976.t000002, 39934.t000002, 39941.t000001, 30146.t000046, 29737.t000050, 29644.t000015, 32164.t000003, 47401.t000001, 28422.t000003, 31618.t000002, 32353.t000003, 46755.t000001, 30844.t000002, 27608.t000001, 29351.t000003, 29598.t000022, 46351.t000001, 29900.t000088, 29100.t000007,
29756.t000033, 30174.t000220, 56395.t000001, 30170.t000099, 29974.t000010, 29991.t000026, 29929.t000298, 30190.t000147, 57280.t000001, 33847.t000002, 30170.t000320, 31608.t000001, 27446.t000002, 30756.t000001, 27495.t000001, 28498.t000004, 27770.t000002, 30025.t000026, 35848.t000001, 42364.t000001, 30055.t000050, 37864.t000002, 27464.t000003, 29751.t000025, 30170.t000550,
39903.t000001, 36215.t000001, 33407.t000001, 30003.t000023, 32649.t000002, 27613.t000003, 31556.t000002, 28320.t000047, 29646.t000058, 30147.t000326, 38468.t000001, 30169.t000085, 42494.t000001, 34973.t000002, 33974.t000001, 51960.t000001, 30288.t000002, 29900.t000019, 30598.t000001, 45655.t000002, 27839.t000004, 35920.t000001, 29071.t000002, 28833.t000005, 28920.t000003,
29825.t000007, 30174.t000453, 30998.t000001, 51000.t000001, 30174.t000309, 33316.t000001, 34920.t000002, 32780.t000001, 29815.t000008, 33001.t000002, 48636.t000001, 30771.t000001, 31478.t000003, 30063.t000048, 27798.t000011, 36028.t000002, 47913.t000001, 32509.t000001, 44295.t000002, 33088.t000001, 50119.t000001, 43739.t000001, 29736.t000097, 35102.t000001, 29955.t000023,
58784.t000001, 30147.t000071, 28514.t000001, 30493.t000003, 32164.t000002, 35005.t000001, 27431.t000004, 35293.t000001, 29844.t000168, 44773.t000002, 27645.t000001, 40709.t000002, 32172.t000001, 39835.t000005, 30274.t000001, 30128.t000011, 33204.t000001, 32984.t000001, 29653.t000010, 30171.t000020, 30440.t000002, 34132.t000002, 34235.t000002, 28421.t000006, 35853.t000002,
28422.t000002, 27914.t000005, 27630.t000001, 29794.t000145, 29330.t000002, 30845.t000002, 47581.t000001, 28810.t000002, 34387.t000001, 30146.t000040, 29385.t000002, 51811.t000002, 31278.t000001, 27386.t000003, 33410.t000001, 30152.t000055, 35440.t000002, 34163.t000002, 30086.t000009, 33569.t000001, 52869.t000001, 29100.t000008, 30190.t000063, 29801.t000055, 33510.t000001,
35392.t000001, 32213.t000002, 33312.t000001, 29916.t000003, 48361.t000002, 39934.t000001, 34926.t000001, 53553.t000002, 55556.t000002, 30589.t000001, 35711.t000001, 29822.t000153, 29940.t000002, 31475.t000002, 29805.t000013, 29475.t000009, 32870.t000002, 27930.t000001, 27645.t000004, 35498.t000002, 33671.t000001, 50997.t000002, 53869.t000002, 33429.t000001, 43325.t000002,
30073.t000078, 60609.t000001, 50435.t000001, 29993.t000038, 30147.t000701, 35371.t000001, 33463.t000001, 50873.t000002, 29976.t000019, 36406.t000001, 27914.t000008, 59806.t000002, 44638.t000002, 30190.t000581, 37151.t000001, 29670.t000007, 33499.t000001, 30174.t000563, 30128.t000093, 34387.t000003, 59552.t000001, 33010.t000002, 29164.t000001, 30202.t000008, 31459.t000001,
27452.t000001, 28555.t000002, 45681.t000002, 30174.t000176, 29250.t000004, 37444.t000002, 29822.t000095, 48142.t000001, 30827.t000001, 29736.t000054, 27518.t000005, 30174.t000121, 30133.t000012, 29840.t000013, 57442.t000001, 46556.t000001, 30170.t000453, 42000.t000001, 29830.t000067, 29842.t000123, 33605.t000001, 36458.t000001, 30592.t000001, 31089.t000002, 30170.t000261,
34297.t000002, 31082.t000002, 31403.t000001, 30374.t000001, 29986.t000068, 37689.t000001, 54140.t000001, 32649.t000001, 28324.t000005, 35462.t000002, 30005.t000027, 27940.t000011, 27672.t000004, 33018.t000001, 32859.t000002, 30190.t000214, 29921.t000001, 35096.t000001, 29970.t000027, 31025.t000002, 27990.t000002, 30128.t000107, 52755.t000001, 30131.t000175, 56893.t000001,
29585.t000002, 31388.t000001, 35482.t000001, 27923.t000003, 28226.t000031, 28545.t000002, 50227.t000002, 30190.t000329, 27409.t000002, 58479.t000001, 30190.t000203, 52783.t000002, 30190.t000060, 35486.t000004, 34741.t000001, 30131.t000363, 30170.t000163, 30376.t000001, 30060.t000013, 53212.t000001, 27675.t000005, 27645.t000002, 39802.t000001, 30128.t000406, 30147.t000421,
29938.t000020, 30265.t000002, 32265.t000001, 31773.t000002, 35358.t000001, 29842.t000057, 32252.t000001, 36109.t000001, 29747.t000040, 27475.t000001, 34734.t000003, 29598.t000014, 49026.t000001, 29869.t000005, 30147.t000209, 57417.t000001, 27659.t000001, 29629.t000054, 28756.t000001, 29737.t000040, 29908.t000330, 28020.t000001, 44546.t000002, 35670.t000001, 29168.t000023,
35434.t000001, 32300.t000001, 29033.t000003, 29983.t000163, 51430.t000001, 59859.t000001, 31745.t000002, 27504.t000023, 31089.t000001, 35923.t000001, 27719.t000003, 29729.t000037, 29392.t000003, 33434.t000001, 33455.t000001, 33748.t000001, 33537.t000001, 33496.t000002, 29970.t000046, 35913.t000001, 29647.t000043, 59334.t000002, 30147.t000692, 32226.t000002, 28644.t000011,
35486.t000003, 29811.t000003, 48642.t000001, 30170.t000169, 29701.t000025, 35909.t000001, 50131.t000002, 27497.t000001, 30068.t000119, 32049.t000001, 47221.t000001, 30093.t000003, 47807.t000001, 43409.t000001, 29852.t000041, 48817.t000002, 44410.t000001, 27712.t000003, 54900.t000001, 27473.t000001, 29772.t000001, 32299.t000001, 27530.t000001, 29999.t000008, 28629.t000024,
30659.t000001, 49854.t000003, 30445.t000002, 52611.t000002, 31422.t000002, 27747.t000006, 33543.t000001, 38207.t000001, 29992.t000012, 30903.t000002, 32483.t000001, 29330.t000001, 34653.t000002, 31086.t000001, 32085.t000001, 30959.t000001, 27672.t000003, 38556.t000001, 60381.t000001, 59176.t000002, 28166.t000043, 34343.t000001, 30359.t000002, 52469.t000001, 35859.t000001,
60395.t000001, 29232.t000001, 29602.t000011, 28325.t000001, 29968.t000026, 30217.t000006, 30634.t000002, 29929.t000089, 29923.t000025, 30170.t000763, 41732.t000001, 30844.t000001, 30032.t000018, 35908.t000001, 34163.t000001, 32697.t000001, 29917.t000006, 56315.t000001, 28964.t000003, 28414.t000001, 32761.t000001, 54425.t000002, 35878.t000002, 30209.t000031, 29688.t000003,
30179.t000005, 30643.t000001, 35730.t000001, 32463.t000004, 27588.t000002, 32749.t000001, 46758.t000001, 43953.t000001, 29780.t000077, 28020.t000002, 30689.t000001, 27431.t000001, 54757.t000002, 29929.t000118, 36685.t000001, 45371.t000001, 34270.t000001, 41420.t000001, 40979.t000001, 29315.t000001, 33005.t000001, 30561.t000003, 29801.t000131, 31379.t000002, 28166.t000008,
51722.t000001, 31143.t000001, 34818.t000001, 27386.t000001, 28796.t000002, 30190.t000251, 29836.t000016, 29589.t000050, 45703.t000001, 31349.t000001, 34920.t000003, 33202.t000001, 34857.t000001, 29981.t000003, 29876.t000013, 29719.t000004, 27924.t000002, 34198.t000002, 30597.t000001, 52913.t000001, 58174.t000001, 58580.t000002, 31560.t000001, 47132.t000001, 27629.t000003,
33674.t000001, 34424.t000001, 60395.t000002, 27798.t000018, 43328.t000001, 41255.t000001, 52611.t000001, 37955.t000001, 30476.t000001, 27810.t000024, 29908.t000091, 57574.t000003, 31773.t000001, 28156.t000002, 32604.t000001, 29764.t000016, 29591.t000006, 31742.t000001, 36096.t000002, 29728.t000029, 31101.t000001, 30051.t000004, 30190.t000476, 29601.t000010, 28334.t000001,
32463.t000001, 27451.t000012, 28521.t000005, 33420.t000001, 31015.t000001, 37768.t000002, 33259.t000001, 27397.t000001, 47237.t000002, 27586.t000002, 50522.t000001, 44638.t000001, 30977.t000001, 31107.t000002, 31058.t000002, 34921.t000002, 35371.t000002, 31192.t000002, 42431.t000001, 44139.t000001, 34518.t000001, 56747.t000002, 29851.t000100, 38390.t000002, 30190.t000250,
40587.t000001, 29977.t000005, 30169.t000402, 29087.t000002, 35690.t000001, 58888.t000001, 34735.t000004, 52997.t000001, 28768.t000002, 31923.t000001, 29929.t000281, 34595.t000001, 44650.t000002, 29726.t000108, 30204.t000005, 30138.t000133, 29986.t000049, 44738.t000001, 30962.t000001, 30685.t000002, 29100.t000003, 57355.t000001, 29619.t000016, 34166.t000002, 31343.t000001,
52785.t000001, 37768.t000001, 41369.t000001, 30169.t000322, 28403.t000003, 33566.t000003, 31867.t000001, 45878.t000001, 31627.t000001, 31730.t000003, 30076.t000243, 28422.t000004, 33907.t000001, 29333.t000032, 58614.t000001, 28543.t000012, 29844.t000190, 32887.t000002, 43526.t000001, 32665.t000001, 36009.t000001, 31464.t000002, 30147.t000435, 29842.t000014, 27476.t000001,
36227.t000001, 55714.t000002, 33100.t000001, 31556.t000001, 28650.t000008, 28756.t000003, 30142.t000025, 30078.t000012, 43325.t000001, 27444.t000003, 29848.t000180, 31508.t000002, 32319.t000001, 27438.t000002, 31730.t000001, 29096.t000001, 29889.t000181, 33823.t000001, 27916.t000002, 34735.t000001, 35512.t000001, 29647.t000078, 29100.t000005, 30073.t000077, 29279.t000007,
27394.t000010, 29126.t000001, 29680.t000005, 30147.t000048, 29851.t000141, 34653.t000001, 55879.t000002, 31379.t000001, 33323.t000002, 29838.t000087, 29929.t000023, 50011.t000001, 37151.t000002, 30131.t000393, 34605.t000002, 30128.t000130, 47744.t000001, 27669.t000003, 29736.t000045, 33863.t000001, 45087.t000001, 29889.t000176, 34416.t000001, 30549.t000001, 32871.t000001,
29613.t000016, 31478.t000002, 32965.t000002, 33569.t000002, 36924.t000001, 27810.t000029, 32804.t000001, 44217.t000002, 32353.t000002, 58936.t000002, 29801.t000148, 29680.t000072, 51563.t000001, 35212.t000001, 43638.t000001, 29610.t000026, 35681.t000002, 28334.t000002, 56853.t000002, 30712.t000002, 29838.t000008, 29805.t000027, 31475.t000001, 37861.t000002, 33053.t000001,
56652.t000001, 51554.t000003, 33823.t000002, 30598.t000002, 28777.t000001, 59257.t000001, 29912.t000184, 29736.t000052, 31608.t000002, 29638.t000018, 56893.t000002, 48663.t000002, 51011.t000001, 27628.t000001, 31507.t000001, 31565.t000001, 27810.t000028, 30683.t000002, 37835.t000001, 44001.t000002, 55371.t000002, 42929.t000001, 32074.t000002, 29816.t000011, 34730.t000001,
30666.t000001, 56654.t000001, 31471.t000002, 29895.t000006, 31711.t000001, 49490.t000002, 29889.t000049, 29726.t000126, 33429.t000003, 30929.t000001, 30779.t000002, 30068.t000155, 28550.t000002, 45572.t000002, 30133.t000004, 30076.t000205, 56774.t000001, 35081.t000001, 29842.t000080, 29673.t000044, 30726.t000003, 43408.t000001, 43616.t000001, 55621.t000002, 29607.t000006,
37595.t000001, 32027.t000002, 29758.t000015, 33414.t000001, 36054.t000001, 36669.t000002, 28226.t000012, 33974.t000002, 32887.t000001, 27894.t000028, 51713.t000001, 57121.t000001, 54390.t000001, 57300.t000001, 30073.t000068, 50636.t000001, 28226.t000038, 58327.t000002, 30190.t000072, 46825.t000001, 29804.t000064, 35505.t000001, 34719.t000001, 50507.t000001, 30284.t000001,
27466.t000001, 32616.t000001, 31730.t000002, 27490.t000001, 28738.t000005, 56525.t000002, 28324.t000012, 28612.t000006, 43877.t000001, 35149.t000001, 29889.t000079, 33943.t000001, 38677.t000001, 30070.t000005, 29733.t000012, 32269.t000001, 28081.t000002, 34987.t000003, 30136.t000044, 30147.t000714, 33128.t000002, 29610.t000002, 34857.t000002, 30098.t000039, 30170.t000451,
29100.t000006, 32308.t000001, 34340.t000001, 35212.t000002, 32140.t000001, 53916.t000002, 29706.t000026, 29729.t000030, 32463.t000003, 27960.t000001, 29983.t000035, 27448.t000003, 31967.t000002, 29736.t000085, 30544.t000001, 29629.t000030, 31210.t000002, 59152.t000001, 39567.t000001, 54067.t000002, 52703.t000002, 35853.t000001, 31778.t000001, 36989.t000001, 34040.t000001,
32353.t000001, 31457.t000001, 27517.t000001, 39047.t000001, 32237.t000002, 34357.t000002, 58671.t000002, 28901.t000003, 60495.t000001, 27567.t000004, 29661.t000024, 28281.t000017, 29648.t000070, 34837.t000002, 28889.t000002, 29031.t000006, 30169.t000187, 50823.t000001, 29598.t000019, 28554.t000001, 32775.t000002, 38030.t000001, 28550.t000001, 29950.t000051, 35088.t000001,
27958.t000002, 58465.t000001, 29739.t000131, 28966.t000009, 30699.t000001, 44638.t000003, 33826.t000001, 33374.t000001, 41226.t000002, 29684.t000012, 30421.t000002, 30066.t000007, 29411.t000002, 32180.t000001, 29701.t000026, 33474.t000001, 29742.t000028, 29591.t000002, 34973.t000001, 28949.t000002, 34589.t000002, 27960.t000002, 51811.t000001, 32710.t000001, 34155.t000002,
32479.t000001, 30491.t000001, 55084.t000001, 30575.t000001, 27805.t000001, 30558.t000001, 42000.t000002, 39802.t000002, 57362.t000001, 27380.t000005, 31218.t000001, 38404.t000001, 28901.t000004, 33234.t000001, 30128.t000378, 30174.t000267, 60170.t000001, 30589.t000002, 30174.t000193, 35094.t000001, 30525.t000001, 29129.t000001, 33412.t000002, 59748.t000001, 50720.t000001,
29848.t000166, 29232.t000002, 32102.t000001, 27924.t000003, 31890.t000001, 44011.t000002, 29908.t000295, 55459.t000002, 33960.t000002, 31141.t000001, 36046.t000001, 36940.t000002, 51448.t000001, 33645.t000001, 30689.t000002, 27473.t000002, 34826.t000001, 29825.t000011, 30450.t000001, 34515.t000001, 29794.t000182, 36806.t000001, 54816.t000002, 29609.t000016, 54332.t000002,
28201.t000001, 38390.t000001, 29842.t000012, 31293.t000002, 47630.t000001, 32539.t000001, 30713.t000001, 30026.t000003, 29196.t000003, 36942.t000001, 29601.t000018, 28959.t000005, 34945.t000001, 31028.t000001, 52677.t000002, 27712.t000001, 41441.t000001, 29801.t000170, 33589.t000001, 40751.t000001, 29031.t000005, 34299.t000001, 28532.t000002, 29999.t000006, 31102.t000001,
35261.t000002, 29613.t000007, 27659.t000004, 30561.t000002, 33161.t000002, 49530.t000001, 30332.t000003, 28422.t000001, 29889.t000139, 35462.t000001, 32213.t000001, 35073.t000001, 53229.t000001, 41955.t000002, 51078.t000001, 29071.t000001, 32159.t000002, 28935.t000002, 33960.t000001, 32759.t000001, 28226.t000028, 55175.t000001, 30068.t000042, 32885.t000003, 35002.t000002,
30148.t000048, 30675.t000001, 56178.t000001, 29804.t000061, 34650.t000001, 38705.t000002, 59152.t000002, 44777.t000002, 37864.t000001, 40467.t000001, 41139.t000002, 30183.t000031, 36529.t000001, 36055.t000001, 34387.t000002, 27444.t000004, 27715.t000006, 36669.t000001, 29794.t000024, 27839.t000001, 28913.t000002, 48204.t000001, 28565.t000009, 29739.t000126, 55630.t000001,
58523.t000001, 30174.t000522, 32568.t000001, 30148.t000069, 30170.t000382, 30833.t000001, 27798.t000003, 27628.t000003, 58829.t000002, 30138.t000083, 29631.t000031, 33958.t000002, 29883.t000046, 30108.t000007, 29838.t000006, 28403.t000001, 35878.t000003, 32027.t000001, 29983.t000008, 31286.t000001, 30363.t000001, 30421.t000001, 29908.t000012, 27380.t000002, 34340.t000002,
33683.t000001, 29637.t000017, 27605.t000003, 30075.t000018, 32480.t000001, 27431.t000011, 30912.t000002, 27688.t000003, 51171.t000001, 28545.t000001, 29873.t000008, 27755.t000002, 30146.t000112, 38404.t000002, 40097.t000001, 31270.t000001, 36940.t000001, 28961.t000002, 30148.t000056, 59592.t000001, 28382.t000002, 27672.t000001, 30751.t000001, 30024.t000032, 31471.t000001,
37151.t000003, 29983.t000117, 34529.t000001, 34589.t000001, 35861.t000001, 32711.t000002, 45136.t000002, 29031.t000002, 31419.t000001, 31090.t000001, 30730.t000001, 48175.t000001, 35969.t000001, 41973.t000001, 35014.t000001, 27923.t000002, 32556.t000001, 30170.t000697, 33005.t000002, 30147.t000155, 58392.t000001, 33108.t000002, 32507.t000001, 35805.t000002, 31193.t000001,
29660.t000004, 28961.t000001, 42726.t000001, 29739.t000197, 47724.t000002, 55201.t000002, 29586.t000022, 32284.t000001, 36743.t000001, 27502.t000004, 32909.t000002, 35013.t000002, 29693.t000138, 35318.t000002, 29863.t000069, 30976.t000001, 29912.t000314, 33481.t000001, 31230.t000001, 58580.t000001, 30171.t000001, 33029.t000001, 30170.t000100, 32152.t000003, 58747.t000001,
35558.t000001, 29350.t000004, 29612.t000001, 30313.t000001, 33938.t000002, 37478.t000001, 27497.t000002, 30607.t000002, 34900.t000002, 29838.t000096, 40724.t000002, 31192.t000001, 43571.t000001, 29780.t000003, 29607.t000005, 28193.t000014, 52102.t000001, 43215.t000001, 30137.t000004, 31976.t000001, 30170.t000318, 34930.t000002, 32276.t000002, 27659.t000003, 29908.t000113,
35395.t000001, 28043.t000003, 30089.t000007, 34658.t000003, 47717.t000001, 29232.t000003, 32825.t000001, 30170.t000235, 51430.t000002, 29844.t000026, 30131.t000365, 35401.t000001, 29806.t000016, 32795.t000002, 33544.t000002, 30452.t000001, 29815.t000006, 27384.t000002, 31969.t000001, 33761.t000002, 28702.t000002, 34132.t000001, 30192.t000020, 29634.t000075, 33060.t000001,
31328.t000001, 31053.t000001, 27839.t000002, 37815.t000001, 32821.t000001, 45147.t000001, 35429.t000001, 31877.t000001, 30073.t000071, 39351.t000001, 28617.t000007, 30138.t000007, 29889.t000054, 29822.t000124, 32531.t000001, 35123.t000001, 53118.t000001, 32758.t000001, 28596.t000001, 29315.t000003, 55775.t000001, 29864.t000053, 37640.t000001, 29929.t000241, 30190.t000048,
32867.t000001, 34359.t000001, 35286.t000002, 29854.t000032, 29609.t000002, 48140.t000001, 57182.t000001, 59570.t000001, 30694.t000001, 30154.t000027, 29031.t000003, 29742.t000078, 30024.t000043, 29820.t000049, 48640.t000001, 57390.t000002, 32742.t000002, 28694.t000013, 29333.t000072, 30146.t000035, 30658.t000002, 28859.t000003, 33806.t000001, 32566.t000001, 30359.t000001,
30156.t000038, 31026.t000002, 28644.t000029, 29451.t000003, 28725.t000002, 33526.t000002, 34270.t000002, 34734.t000002
